panAsp_v2 (panAsp-GEM): Ascorbate and aldarate metabolism
Organism: Aspergillus oryzae
5 reactions and 4 genes.

- NADP(+) + L-Gulonate <=> D-glucuronate + NADPH in the cytoplasm. L-gulonate:NADP+ 6-oxidoreductase (EC 1.1.1.2, 1.1.1.19), encoded by cluster_7047. Added from OtherAsp via addRxnsAndMets()
- 2 Monodehydroascorbate <=> Ascorbate + Dehydroascorbate in the cytoplasm. OtherAsp_R03186 (EC 1.11.1.11), no gene assigned. Added from OtherAsp via addRxnsAndMets()
- Ascorbate <=> L-xylo-Hexulonolactone in the cytoplasm. OtherAsp_R00647 (EC 1.1.3.8), no gene assigned. Added from OtherAsp via addRxnsAndMets()
- Ascorbate + 2 ferricytochrome c => 2 ferrocytochrome c + Dehydroascorbate in the cytoplasm. OtherAsp_R07679 (EC 1.3.2.3), no gene assigned. Added from OtherAsp via addRxnsAndMets()
- oxygen + 2 Ascorbate <=> 2 H2O + 2 Dehydroascorbate in the extracellular. L-ascorbate:oxygen oxidoreductase (EC 1.10.3.3), encoded by cluster_2210 or cluster_6730 or cluster_7567. Added from OtherAsp via addRxnsAndMets()

Genes: cluster_7047, cluster_2210, cluster_6730, cluster_7567